adipoqb
Organism: Danio rerio

Receptors in cell-cell communication lists:
1. adipor1a: listed by CellChatDB, ConnectomeDB2025; ADIPONECTIN signalling; secreted signaling; inferred from the human pair; PMID 21284979, 12802337
2. adipor2: listed by CellChatDB, ConnectomeDB2025; ADIPONECTIN signalling; secreted signaling; inferred from the human pair; PMID 21284979, 12802337
3. adipor1b: listed by CellChatDB; ADIPONECTIN signalling; secreted signaling; PMID 21284979
4. cdh13: listed by ConnectomeDB2025; inferred from the human pair; PMID 15210937